Mismatch repair - Aggregatimonas sangjinii
KEGG pathway asag03430
Organism: Aggregatimonas sangjinii (Prokaryotes > Bacteria > Bacteroidota > Aggregatimonas)
Projected from a reference pathway through KEGG orthologs, so not all of it need apply to this organism.
Class: Genetic Information Processing > Replication and repair

Genes:
  mutS (FGM00_13875): DNA mismatch repair protein MutS [K03555]
  FGM00_07675: DNA mismatch repair protein MutS [K07456]
  mutL (FGM00_05615): DNA mismatch repair endonuclease MutL [K03572]
  FGM00_07890: ATP-dependent DNA helicase [K03657; EC 5.6.2.4]
  FGM00_10880: ATP-dependent helicase [K03657; EC 5.6.2.4]
  recJ (FGM00_18595): single-stranded-DNA-specific exonuclease RecJ [K07462; EC 3.1.-.-]
  ssb (FGM00_11010): single-stranded DNA-binding protein [K03111]
  ssb (FGM00_15770): single-stranded DNA-binding protein [K03111]
  FGM00_19395: single-stranded DNA-binding protein [K03111]
  FGM00_10900: DNA polymerase III subunit alpha [K02337; EC 2.7.7.7]
  dnaE (FGM00_14975): DNA polymerase III subunit alpha [K02337; EC 2.7.7.7]
  FGM00_15020: DNA polymerase III subunit alpha [K02337; EC 2.7.7.7]
  dnaN (FGM00_06110): DNA polymerase III subunit beta [K02338; EC 2.7.7.7]
  FGM00_04425: DNA polymerase III subunit gamma/tau [K02343; EC 2.7.7.7]
  holA (FGM00_07860): DNA polymerase III subunit delta [K02340; EC 2.7.7.7]
  FGM00_17800: DNA polymerase III subunit delta' [K02341; EC 2.7.7.7]
  FGM00_03800: 3'-5' exonuclease [K02342; EC 2.7.7.7]
  FGM00_09040: exonuclease [K02342; EC 2.7.7.7]
  FGM00_10885: DNA polymerase III subunit epsilon [K02342; EC 2.7.7.7]
  FGM00_12835: DNA polymerase III subunit epsilon [K02342; EC 2.7.7.7]
  ligA (FGM00_09175): NAD-dependent DNA ligase LigA [K01972; EC 6.5.1.2]
